L-arginine degradation via AST pathway in Paraburkholderia pallida

Class: Amino-acid degradation. Proteins placed by automatic annotation (unreviewed entries).

Sub-pathway: L-glutamate and succinate from L-arginine
Step 2 of 5: N-succinylarginine dihydrolase (EC 3.5.3.23). Genes: astB (E1956_08960, A0A4P7CNC9)
  N(2)-succinyl-L-arginine + 2 H2O + 2 H(+) = N(2)-succinyl-L-ornithine + 2 NH4(+) + CO2 [RHEA:19533]
Step 4 of 5: succinylglutamate-semialdehyde dehydrogenase (EC 1.2.1.71). Genes: astD (E1956_08955, A0A4P7CTD9)
  N-succinyl-L-glutamate 5-semialdehyde + NAD(+) + H2O = N-succinyl-L-glutamate + NADH + 2 H(+) [RHEA:10812]
Step 5 of 5: succinylglutamate desuccinylase (EC 3.5.1.96). Genes: astE (E1956_08965, A0A4P7CV11)
  N-succinyl-L-glutamate + H2O = L-glutamate + succinate [RHEA:15169]
